Gluconeogenesis in Geodermatophilus aquaeductus

Class: Carbohydrate biosynthesis. Proteins placed by automatic annotation (unreviewed entries).

Member: phosphoenolpyruvate carboxykinase (GTP) (EC 4.1.1.32). Genes: pckG (SAMN06273567_101549, A0A521B417)
  oxaloacetate + GTP = phosphoenolpyruvate + GDP + CO2 [RHEA:10388]
Member: fructose-bisphosphatase (EC 3.1.3.11). Genes: SAMN06273567_102409 (A0A521CJW9), SAMN06273567_11092 (A0A521FMM1)
  beta-D-fructose 1,6-bisphosphate + H2O = beta-D-fructose 6-phosphate + phosphate [RHEA:11064]
Member: glucose-6-phosphate isomerase (EC 5.3.1.9). Genes: pgi (SAMN06273567_105313, A0A521EMR9)
  alpha-D-glucose 6-phosphate = beta-D-fructose 6-phosphate [RHEA:11816]
Member: triose-phosphate isomerase (EC 5.3.1.1). Genes: tpiA (SAMN06273567_10819, A0A521FDH1)
  D-glyceraldehyde 3-phosphate = dihydroxyacetone phosphate [RHEA:18585]
